Phosphatidylinositol phosphate biosynthesis in Streptomyces arboris

Class: Phospholipid metabolism. Proteins placed by automatic annotation (unreviewed entries).

Member. Genes: F5983_19895 (A0A5N5EJG5)
  1,2-di-(9Z-octadecenoyl)-sn-glycero-3-cytidine-5'-diphosphate + 1D-myo-inositol 3-phosphate = 1,2-di-(9Z-octadecenoyl)-sn-glycero-3-phospho-(1D-myo-inositol-3-phosphate) + CMP + H(+) [RHEA:61216]
  a CDP-1,2-diacyl-sn-glycerol + 1D-myo-inositol 3-phosphate = a 1,2-diacyl-sn-glycero-3-phospho-(1D-myo-inositol-3-phosphate) + CMP + H(+) [RHEA:60504]
